# Lipid metabolism > glycerolipid biosynthesis > phosphatidylethanolamine > CDP-ethanolamine pathway > ethanolamine kinase

Organism: Allium sativum
Source: MapMan bin assignment (PLAZA 5.0)

Genes assigned to this bin (4):
- Asa1G03663
- Asa2G00544
- Asa2G00610
- Asa1G03666

Identifier: 5.2.4.1.2
Parent bin: Lipid metabolism > glycerolipid biosynthesis > phosphatidylethanolamine > CDP-ethanolamine pathway
